# Vesicle trafficking > endocytic trafficking > ESCRT-mediated sorting > ESCRT-III complex

Organism: Brassica oleracea
Source: MapMan bin assignment (PLAZA 5.0)

Vesicle trafficking > endocytic trafficking > ESCRT-mediated sorting > ESCRT-III complex > component VPS20 (2):
BolC9t59565H, BolC3t18513H

Vesicle trafficking > endocytic trafficking > ESCRT-mediated sorting > ESCRT-III complex > component VPS32/SNF7 (7):
BolC7t40595H, BolC4t22714H, BolC7t42995H, BolC4t22717H, BolC7t46152H, BolC9t54398H, BolC1t00992H

Vesicle trafficking > endocytic trafficking > ESCRT-mediated sorting > ESCRT-III complex > component VPS2/CHMP2 (5):
- BolC1t01394H
- BolC3t20572H
- BolC5t29006H
- BolC3t17839H
- BolC9t55583H

Vesicle trafficking > endocytic trafficking > ESCRT-mediated sorting > ESCRT-III complex > component VPS24 (3):
BolC2t07215H, BolC3t13731H, BolC9t58239H

Vesicle trafficking > endocytic trafficking > ESCRT-mediated sorting > ESCRT-III complex > associated component VPS46/CHMP1 (3):
- BolC2t09100H
- BolC6t38550H
- BolC6t39765H

Vesicle trafficking > endocytic trafficking > ESCRT-mediated sorting > ESCRT-III complex > associated component VPS60 (8):
BolC3t12776H BolC3t14708H BolC3t16700H BolC3t18065H BolC6t36336H BolC9t56891H BolC9t58666H BolC9t59944H

Vesicle trafficking > endocytic trafficking > ESCRT-mediated sorting > ESCRT-III complex > associated component FREE1 (4):
BolC5t30571H BolC7t42867H BolC8t49632H BolC8t52859H

Vesicle trafficking > endocytic trafficking > ESCRT-mediated sorting > ESCRT-III complex > regulatory component PROS (1):
BolC1t01897H

Identifier: 22.4.1.3
Parent bin: Vesicle trafficking > endocytic trafficking > ESCRT-mediated sorting
Child terms with annotated genes: Vesicle trafficking > endocytic trafficking > ESCRT-mediated sorting > ESCRT-III complex > component VPS20 (2); Vesicle trafficking > endocytic trafficking > ESCRT-mediated sorting > ESCRT-III complex > component VPS32/SNF7 (7); Vesicle trafficking > endocytic trafficking > ESCRT-mediated sorting > ESCRT-III complex > component VPS2/CHMP2 (5); Vesicle trafficking > endocytic trafficking > ESCRT-mediated sorting > ESCRT-III complex > component VPS24 (3); Vesicle trafficking > endocytic trafficking > ESCRT-mediated sorting > ESCRT-III complex > associated component VPS46/CHMP1 (3); Vesicle trafficking > endocytic trafficking > ESCRT-mediated sorting > ESCRT-III complex > associated component VPS60 (8); Vesicle trafficking > endocytic trafficking > ESCRT-mediated sorting > ESCRT-III complex > associated component FREE1 (4); Vesicle trafficking > endocytic trafficking > ESCRT-mediated sorting > ESCRT-III complex > regulatory component PROS (1)
